Organism: Serpentinimonas raichei A1, genome GCF_000828895.1 (Betaproteobacteria); 1 of 1 orthologous groups of one pathway present.

- Eda, 2-keto-3-deoxy-6-phosphogluconate aldolase (COG0800; EC 4.1.2.14): SRAA_RS04645 (WP_082039911.1, 237 aa)

Pathway or system: Entner-Doudoroff pathway.
